Cellulose degradation in Trichoderma simmonsii

Class: Glycan metabolism. Proteins placed by automatic annotation (unreviewed entries).

Other members. Genes: H0G86_002013 (A0A8G0L2N9), H0G86_002671 (A0A8G0L744), H0G86_006244 (A0A8G0LB50), H0G86_007261 (A0A8G0LD49), H0G86_013266 (A0A8G0LTY7), H0G86_007409 (A0A8G0PH30)
